Galactose metabolism in Botrytis cinerea B05.10

Class: Carbohydrate metabolism. Proteins placed by automatic annotation (unreviewed entries).

Member: galactokinase (EC 2.7.1.6). Genes: BCIN_11g03020 (A0A384JWU5)
  alpha-D-galactose + ATP = alpha-D-galactose 1-phosphate + ADP + H(+) [RHEA:13553]
Member: UDP-glucose--hexose-1-phosphate uridylyltransferase (EC 2.7.7.12). Genes: Bcgal7 (BCIN_15g05360, A0A384K6B3)
  alpha-D-galactose 1-phosphate + UDP-alpha-D-glucose = alpha-D-glucose 1-phosphate + UDP-alpha-D-galactose [RHEA:13989]
Member: UDP-glucose 4-epimerase (EC 5.1.3.2). Genes: Bcgal10 (BCIN_12g01860, A0A384JZA4)
  UDP-alpha-D-glucose = UDP-alpha-D-galactose [RHEA:22168]
